Araip.F8I62 targets
Arachis ipaensis, PlantRegMap

Method: promoter scan with the factor's binding motif, no further support

Genes with the motif in their promoter (446):
Araip.00PHC, Araip.03EGE, Araip.03MYD, Araip.06L93, Araip.08FP4, Araip.08W23, Araip.096LW, Araip.0AA7U, Araip.0D4EB, Araip.0P466, Araip.0UQ5V, Araip.10F30, Araip.1117E, Araip.11KLU, Araip.16JYL, Araip.17FGG, Araip.1FK63, Araip.1IM1F, Araip.1L1HU, Araip.1QY3A, Araip.1T581, Araip.1V2RF, Araip.1Y36Y, Araip.1Z65W, Araip.1Z8DE,
Araip.20WN4, Araip.216IR, Araip.22GD4, Araip.24T6U, Araip.24TNQ, Araip.25PGS, Araip.2955M, Araip.2DU1T, Araip.2F3TL, Araip.2G38G, Araip.2G3QP, Araip.2JW96, Araip.2UZ36, Araip.31QGF, Araip.39XTL, Araip.3AC26, Araip.3D6TK, Araip.3FK0B, Araip.3M7IC, Araip.3QQ5E, Araip.3S709, Araip.3U68X, Araip.3U6MH, Araip.3W21Y, Araip.406J3,
Araip.4070P, Araip.43TPZ, Araip.44LI4, Araip.454ZP, Araip.456FU, Araip.45RF8, Araip.47EM1, Araip.48ER9, Araip.4A18K, Araip.4K7Z6, Araip.4KH5L, Araip.4NT07, Araip.4U9WI, Araip.4WK7Z, Araip.50B92, Araip.51MSV, Araip.55044, Araip.55G54, Araip.5A2BY, Araip.5AH4G, Araip.5B4P4, Araip.5E5YT, Araip.5LB7H, Araip.5NK1M, Araip.5VP5W,
Araip.5VX8G, Araip.5YX35, Araip.60BT5, Araip.61FII, Araip.6453M, Araip.64KFX, Araip.67R8V, Araip.683UX, Araip.69MC6, Araip.6B1W5, Araip.6B3FB, Araip.6BN0U, Araip.6FN6P, Araip.6GZ8W, Araip.6MJ3F, Araip.6NZ59, Araip.6PB4K, Araip.6R7MF, Araip.6Y957, Araip.6YD6V, Araip.6Z0A7, Araip.72448, Araip.74A7G, Araip.75BA8, Araip.76HFA,
Araip.77A2T, Araip.79H77, Araip.79VVR, Araip.7F4UY, Araip.7H31W, Araip.7JA5Q, Araip.7P7G4, Araip.7RK7R, Araip.7U0UJ, Araip.7U6Y2, Araip.7UB2Y, Araip.8052H, Araip.80ZGA, Araip.81BIN, Araip.84N0H, Araip.858F4, Araip.875KU, Araip.8C5FW, Araip.8E3V3, Araip.8F3VH, Araip.8JA9Y, Araip.8JT7F, Araip.8JW62, Araip.8MG4D, Araip.8MI9G,
Araip.8N9UM, Araip.8U689, Araip.8V7ZQ, Araip.8V984, Araip.90WI8, Araip.92L0C, Araip.94NYA, Araip.95AKS, Araip.977B6, Araip.97NC5, Araip.9N38Y, Araip.9N4U7, Araip.9Q5US, Araip.9SN2F, Araip.9U7K5, Araip.A30HP, Araip.A75P3, Araip.AFD6R, Araip.AI0JW, Araip.AI7N6, Araip.AJ99C, Araip.B1Q5C, Araip.B1SJG, Araip.B5565, Araip.B5FKK,
Araip.B8YA7, Araip.B9QE7, Araip.BCA9V, Araip.BE5FQ, Araip.BG1FH, Araip.BHV1A, Araip.BLF65, Araip.BN67M, Araip.BQN5J, Araip.BT3ZZ, Araip.BT6B4, Araip.BUW68, Araip.C0DAN, Araip.C0H6M, Araip.C0Y3A, Araip.C7WTW, Araip.C9J41, Araip.CB96R, Araip.CG1I7, Araip.CL471, Araip.CP2BE, Araip.CPD6U, Araip.CSX4W, Araip.CT0LW, Araip.CV9I5,
Araip.D0W13, Araip.D2TDV, Araip.D6I05, Araip.D6IXM, Araip.D6XRS, Araip.D72J4, Araip.D9XNI, Araip.DKE50, Araip.DR45V, Araip.DTV70, Araip.DVX7U, Araip.DW3Y4, Araip.E0VCC, Araip.E29VS, Araip.E4EEK, Araip.E68TM, Araip.E6A3D, Araip.E6TMS, Araip.EE6SM, Araip.EHF60, Araip.EJ22R, Araip.EPG4X, Araip.EY4W9, Araip.F185A, Araip.F1QRY,
Araip.F4A5I, Araip.F58WQ, Araip.F77JF, Araip.F8R0Y, Araip.FKF0I, Araip.FL2GC, Araip.FL6S0, Araip.FP6KG, Araip.G0ZZM, Araip.G1HKM, Araip.G354H, Araip.G3NN0, Araip.G3R6I, Araip.G4GLJ, Araip.G4PE5, Araip.G9SCQ, Araip.GBH8B, Araip.GP5MB, Araip.GQX1K, Araip.GS5D1, Araip.GW6DK, Araip.H3UHY, Araip.H5ZC5, Araip.H6CG0, Araip.H7C71,
Araip.H98YS, Araip.HA0QA, Araip.HC8CQ, Araip.HD2KS, Araip.HDN92, Araip.HED5Y, Araip.HFQ8C, Araip.HGQ42, Araip.HHF9U, Araip.HK2BK, Araip.HNS14, Araip.HQ9VR, Araip.HR2V1, Araip.HTH39, Araip.HUP8L, Araip.HW1D0, Araip.HXX41, Araip.HY75L, Araip.I2QPU, Araip.I34RY, Araip.I3TLX, Araip.I5B7B, Araip.I87AY, Araip.IE9TB, Araip.IFZ9Y,
Araip.ILI3K, Araip.IY8H0, Araip.J3PZC, Araip.JI7AG, Araip.JN0MW, Araip.JR3WW, Araip.JYQ4Z, Araip.JZC83, Araip.K0BUY, Araip.K0K66, Araip.K0TQW, Araip.K0ZJI, Araip.K37HZ, Araip.K52YJ, Araip.K56L2, Araip.K5CPZ, Araip.K5EBH, Araip.K6F8Y, Araip.K7CHB, Araip.K8J37, Araip.KHA2A, Araip.KTB5G, Araip.KTV0I, Araip.KV4SD, Araip.KWT1V,
Araip.L0RYA, Araip.L0TFD, Araip.L0XYV, Araip.L3PRF, Araip.L4VAM, Araip.L59UX, Araip.L7P2A, Araip.L7ZA4, Araip.L8675, Araip.L8J6N, Araip.L8XD1, Araip.LA8PT, Araip.LF9IQ, Araip.LJH0Z, Araip.LK6RI, Araip.LN5XD, Araip.LYI86, Araip.LZP77, Araip.M09H5, Araip.M1F49, Araip.M8QLE, Araip.MI156, Araip.MN7Z7, Araip.MQ6LT, Araip.MRS94,
Araip.MU5XW, Araip.MU877, Araip.MWL8Q, Araip.N0680, Araip.N0MLS, Araip.N2CTW, Araip.NJ5PC, Araip.NPQ3A, Araip.NTV6W, Araip.P095Q, Araip.P0XAQ, Araip.P36KK, Araip.PAJ8C, Araip.PAQ5T, Araip.PRT1U, Araip.PY4YG, Araip.Q1JDY, Araip.Q4G60, Araip.Q9692, Araip.Q9V7K, Araip.QE51A, Araip.QG5PD, Araip.QKB7K, Araip.QN693, Araip.QQJ4V,
Araip.QUZ7L, Araip.R14DN, Araip.R9AQR, Araip.RC0HK, Araip.RDR2Q, Araip.RF0FA, Araip.RFS9X, Araip.RH7P8, Araip.RLZ5T, Araip.RND4F, Araip.RPU1L, Araip.RQ84L, Araip.RU9MC, Araip.RW4FB, Araip.S08DG, Araip.S13N9, Araip.S3QCV, Araip.S5Q0I, Araip.S6LD0, Araip.SB1US, Araip.SB984, Araip.SC81T, Araip.SH7W2, Araip.SH7ZE, Araip.SMK24,
Araip.SR3J8, Araip.SU0ZJ, Araip.T11BB, Araip.T11TI, Araip.T1TVM, Araip.T1VBD, Araip.T25HF, Araip.T2GWU, Araip.T42NE, Araip.T678W, Araip.T8Y5K, Araip.T9RSC, Araip.TA9E2, Araip.TE4CX, Araip.TE7LG, Araip.TE7YX, Araip.TF6DK, Araip.TLP72, Araip.TN563, Araip.TN8RY, Araip.TW95F, Araip.TYC1M, Araip.U7Z3T, Araip.U81XM, Araip.UD4VK,
Araip.UJ6CM, Araip.UJR3L, Araip.UPA78, Araip.USS5D, Araip.UUZ6A, Araip.V0Z7U, Araip.V4FS2, Araip.V4KYR, Araip.V7N0F, Araip.V8A7S, Araip.V8XXW, Araip.VAZ7A, Araip.VC4V9, Araip.VM0ZL, Araip.VRC3C, Araip.VT49U, Araip.VZC3M, Araip.VZF8R, Araip.VZP0Q, Araip.W0K3G, Araip.W26DM, Araip.W5HJS, Araip.W5XYQ, Araip.W6JAC, Araip.W6ST8,
Araip.W92QP, Araip.W9PNA, Araip.WCG4F, Araip.WH0LB, Araip.WJ6IJ, Araip.WNR78, Araip.WS6S0, Araip.WS6ZM, Araip.WSP78, Araip.WUI1A, Araip.X05NJ, Araip.X11II, Araip.X36BM, Araip.X47DC, Araip.X56CM, Araip.X9MCL, Araip.XM0UA, Araip.XW60C, Araip.XWZ46, Araip.XY0Z1, Araip.XYR3M, Araip.Y3IV9, Araip.Y4R4W, Araip.Y5AH6, Araip.Y69WY,
Araip.Y8SSF, Araip.YC6V5, Araip.YDT39, Araip.YGJ1S, Araip.YKK11, Araip.YNX4D, Araip.YV0SZ, Araip.Z2UT4, Araip.Z2W11, Araip.Z3TLC, Araip.Z4ATC, Araip.ZC1ET, Araip.ZF4WI, Araip.ZI89S, Araip.ZJ030, Araip.ZJN5R, Araip.ZL1WA, Araip.ZMN09, Araip.ZN2A5, Araip.ZPK2M, Araip.ZR2PW
